O-Antigen nucleotide sugar biosynthesis - Mycobacterium simiae
KEGG pathway msim00541
Organism: Mycobacterium simiae (Prokaryotes > Bacteria > Actinomycetota > Mycobacterium)
Genes are placed on KEGG's reference pathway by orthology. The organism may not use every step.
Class: Metabolism > Glycan biosynthesis and metabolism

## dTDP-L-Rha biosynthesis, Glc-1P => dTDP-L-Rha (module M00793, complete in this genome)
(1) D-Glucose 1-phosphate => dTDP-glucose. dTTP + D-Glucose 1-phosphate <=> Diphosphate + dTDP-glucose (R02328, EC 2.7.7.24). Catalysed by glucose-1-phosphate thymidylyltransferase: rmlA (MSIM_19350).
(2) dTDP-glucose => dTDP-4-oxo-6-deoxy-D-glucose. dTDP-glucose <=> dTDP-4-oxo-6-deoxy-D-glucose + H2O (R06513, EC 4.2.1.46). Catalysed by dTDP-glucose 4,6-dehydratase: rfbB (MSIM_11460), rmlB1 (MSIM_15310).
(3) dTDP-4-oxo-6-deoxy-D-glucose <=> dTDP-4-dehydro-beta-L-rhamnose (R06514, EC 5.1.3.13). Catalysed by dTDP-4-dehydrorhamnose 3,5-epimerase: rmlC (MSIM_15320), rfbC (MSIM_36330).
(4) dTDP-4-dehydro-beta-L-rhamnose => dTDP-L-rhamnose. dTDP-L-rhamnose + NADP+ <=> dTDP-4-dehydro-beta-L-rhamnose + NADPH + H+ (R02777, EC 1.1.1.133). Catalysed by dTDP-4-dehydrorhamnose reductase: rmlD (MSIM_13140).

## GDP-L-Fuc biosynthesis, GDP-Man => GDP-L-Fuc (module M01016, complete in this genome)
(1) GDP-mannose => GDP-4-dehydro-6-deoxy-D-mannose. GDP-mannose <=> GDP-4-dehydro-6-deoxy-D-mannose + H2O (R00888, EC 4.2.1.47). Catalysed by GDPmannose 4,6-dehydratase: gmdA (MSIM_01660).
(2) GDP-4-dehydro-6-deoxy-D-mannose => GDP-L-fucose. GDP-L-fucose + NADP+ <=> GDP-4-dehydro-6-deoxy-D-mannose + NADPH + H+ (R05692, EC 1.1.1.271). Catalysed by GDP-L-fucose synthase: epiA (MSIM_01650).

## ADP-LDmanHep biosynthesis, sedoheptulose-7P => ADP-LDmanHep (module M00064, partly present)
(1) Sedoheptulose 7-phosphate <=> D-glycero-beta-D-manno-Heptose 7-phosphate (R05645, EC 5.3.1.28). Catalysed by D-sedoheptulose 7-phosphate isomerase: gmhA_1 (MSIM_06620), gmhA_2 (MSIM_11500), gmhA_3 (MSIM_36040).
(2) D-glycero-beta-D-manno-Heptose 7-phosphate => D-glycero-beta-D-manno-Heptose 1,7-bisphosphate. ATP + D-glycero-beta-D-manno-Heptose 7-phosphate <=> ADP + D-glycero-beta-D-manno-Heptose 1,7-bisphosphate (R05646, EC 2.7.1.167). Catalysed by D-beta-D-heptose 7-phosphate kinase / D-beta-D-heptose 1-phosphate adenosyltransferase: MSIM_11510.
(3) D-glycero-beta-D-manno-Heptose 1,7-bisphosphate => D-glycero-beta-D-manno-Heptose 1-phosphate. D-glycero-beta-D-manno-Heptose 1,7-bisphosphate + H2O <=> D-glycero-beta-D-manno-Heptose 1-phosphate + Orthophosphate (R05647, EC 3.1.3.82). Catalysed by D-glycero-D-manno-heptose 1,7-bisphosphate phosphatase: gmhB (MSIM_36050).
(4) D-glycero-beta-D-manno-Heptose 1-phosphate => ADP-D-glycero-beta-D-manno-heptose. ATP + D-glycero-beta-D-manno-Heptose 1-phosphate <=> Diphosphate + ADP-D-glycero-beta-D-manno-heptose (R05644, EC 2.7.7.70). Catalysed by D-beta-D-heptose 7-phosphate kinase / D-beta-D-heptose 1-phosphate adenosyltransferase: MSIM_11510.
(5) ADP-D-glycero-beta-D-manno-heptose => ADP-L-glycero-beta-D-manno-heptose. Reaction R05176. No gene is listed for this step.

## GDP-DDmanHep biosynthesis, sedoheptulose-7P => GDP-DDmanHep (module M01028, partly present)
(1) Sedoheptulose 7-phosphate <=> D-glycero-alpha-D-manno-Heptose 7-phosphate (R09769, EC 5.3.1.28). Catalysed by D-sedoheptulose 7-phosphate isomerase: gmhA_1, gmhA_2, gmhA_3.
(2) D-glycero-alpha-D-manno-Heptose 7-phosphate => D-glycero-alpha-D-manno-Heptose 1,7-bisphosphate. D-glycero-alpha-D-manno-Heptose 7-phosphate + ATP <=> D-glycero-alpha-D-manno-Heptose 1,7-bisphosphate + ADP (R09770, EC 2.7.1.168). Catalysed by D-glycero-alpha-D-manno-heptose-7-phosphate kinase: MSIM_36030.
(3) D-glycero-alpha-D-manno-Heptose 1,7-bisphosphate => D-glycero-alpha-D-manno-Heptose 1-phosphate. D-glycero-alpha-D-manno-Heptose 1,7-bisphosphate + H2O <=> D-glycero-alpha-D-manno-Heptose 1-phosphate + Orthophosphate (R09771, EC 3.1.3.83). Catalysed by D-glycero-D-manno-heptose 1,7-bisphosphate phosphatase: gmhB.
(4) D-glycero-alpha-D-manno-Heptose 1-phosphate => GDP-D-glycero-alpha-D-manno-heptose. Reaction R09772. No gene is listed for this step.

## Further reactions
  UDP-glucose => UDP-glucuronate. UDP-glucose + H2O + 2 NAD+ <=> UDP-glucuronate + 2 NADH + 2 H+ (R00286, EC 1.1.1.22). Catalysed by UDPglucose 6-dehydrogenase: ugd_1 (MSIM_01680), ugd_2 (MSIM_11540), udgA (MSIM_19380), ugd_3 (MSIM_36260).
  D-Mannose 1-phosphate <=> GDP-mannose. GTP + D-Mannose 1-phosphate <=> Diphosphate + GDP-mannose (R00885, EC 2.7.7.13). Catalysed by mannose-1-phosphate guanylyltransferase: rmlA2 (MSIM_13120).
  D-Glucose 1-phosphate <=> UDP-glucose. UTP + D-Glucose 1-phosphate <=> Diphosphate + UDP-glucose (R00289, EC 2.7.7.9). Catalysed by UTP--glucose-1-phosphate uridylyltransferase: galU (MSIM_35000).
  N-Acetyl-alpha-D-glucosamine 1-phosphate => UDP-N-acetyl-alpha-D-glucosamine. UTP + N-Acetyl-alpha-D-glucosamine 1-phosphate <=> Diphosphate + UDP-N-acetyl-alpha-D-glucosamine (R00416, EC 2.7.7.23). Catalysed by bifunctional UDP-N-acetylglucosamine pyrophosphorylase / glucosamine-1-phosphate N-acetyltransferase: glmU (MSIM_36690).

## Modules complete in this genome
  dTDP-L-Rha biosynthesis, Glc-1P => dTDP-L-Rha (M00793)
  GDP-L-Fuc biosynthesis, GDP-Man => GDP-L-Fuc (M01016)
